EMBL GEMs Haemophilus paracuniculus CCUG 43573: Fatty Acid Metabolism
Organism: Haemophilus paracuniculus CCUG 43573
4 reactions.
The model file names no subsystems; reactions are grouped by the subsystem or pathway that their identifiers have in BiGG, VMH, KEGG or MetaCyc, so a group may be only a fragment of its pathway.

- ATP + 9 CoA + 7 FAD + 8 H2O + 8 NAD+ + Octadecenoate (n-C18:1) => 9 Acetyl-CoA + AMP + 7 FADH2 + 8 H+ + 8 NADH + Diphosphate in the cytosol. FAO10, no gene assigned.
- ATP + 8 CoA + 7 FAD + 7 H2O + Hexadecanoate (n-C16:0) + 7 NAD+ => 8 Acetyl-CoA + AMP + 7 FADH2 + 7 H+ + 7 NADH + Diphosphate in the cytosol. Fatty acid oxidation (n-C16:0), no gene assigned.
- ATP + 9 CoA + 8 FAD + 8 H2O + 8 NAD+ + Octadecanoate (n-C18:0) => 9 Acetyl-CoA + AMP + 8 FADH2 + 8 H+ + 8 NADH + Diphosphate in the cytosol. Fatty acid oxidation (octadecanoate), no gene assigned.
- Dodecanoate (n-C12:0) + 3 H+ + Malonyl-CoA + 2 NADPH => CO2 + CoA + H2O + 2 NADP+ + Tetradecanoate (n-C14:0) in the cytosol. Fatty acid synthase  n C140 (EC 2.3.1.85), no gene assigned.